DUMP biosynthesis in Arsenicitalea aurantiaca

Class: Pyrimidine metabolism. Proteins placed by automatic annotation (unreviewed entries).

Sub-pathway: dUMP from dCTP (dUTP route)
Step 2 of 2: dUTP diphosphatase (EC 3.6.1.23). Genes: dut (EMQ25_13100, A0A433X847)
  dUTP + H2O = dUMP + diphosphate + H(+) [RHEA:10248]
